Lipoprotein biosynthesis (diacylglyceryl transfer) in Bizionia myxarmorum

Class: Protein modification. Proteins placed by automatic annotation (unreviewed entries).

Member: phosphatidylglycerol--prolipoprotein diacylglyceryl transferase (EC 2.5.1.145). Genes: lgt (ES674_08170, A0A5D0RDX9), lgt (ES674_06650, A0A5D0RFG7)
  L-cysteinyl-[prolipoprotein] + a 1,2-diacyl-sn-glycero-3-phospho-(1'-sn-glycerol) = an S-1,2-diacyl-sn-glyceryl-L-cysteinyl-[prolipoprotein] + sn-glycerol 1-phosphate + H(+) [RHEA:56712]
